# Efferocytosis - Nannospalax galili (Upper Galilee mountains blind mole rat)
KEGG pathway ngi04148
Organism: Nannospalax galili (Upper Galilee mountains blind mole rat) (Eukaryotes > Animals > Mammals > Rodents)
Projected from a reference pathway through KEGG orthologs, so not all of it need apply to this organism.
Class: Cellular Processes > Transport and catabolism

Interactions and regulation (reference wiring, genes placed by orthology):
- Casp3/103744668 [CASP3] activates Xkr9 group (Xkr9, Xkr6, Xkr7, Xkr4).
- Casp3/103744668 [CASP3] inhibits Atp8a2 group (Atp8a2, Atp8a1, Atp11c, Atp11b, Atp11a).
- Xkr9 group binds Bsg.
- Xkr9 group changes state to Phosphatidylserine.
- Phosphatidylserine binds Mfge8, Gas6, Pros1, Adgrb1, Timd4/Havcr2, Ager and Stab1/Stab2.
- Mfge8 binds Itgav.
- Itgav binds Itgb3/Itgb5.
- Itgb3/Itgb5 binds Ptk2.
- Ptk2 phosphorylates Bcar1.
- Bcar1 binds Crk/Crkl.
- Crk/Crkl activates 103733379 [DOCK1]/103744273 [DOCK1] by binding.
- 103733379 [DOCK1]/103744273 [DOCK1] activates Rac1.
- Rac1 activates Abca1.
- Gas6 binds Mertk, Axl and Tyro3.
- Mertk indirectly activates Mapk3/Mapk1.
- Mapk3/Mapk1 indirectly induces expression of Ptgs2 and Atp2a1/Atp2a2/Atp2a3.
- Ptgs2 indirectly activates Prostaglandin E2.
- Prostaglandin E2 activates Ptger2/Ptger4.
- Ptger2/Ptger4 indirectly activates Creb1.
- Creb1 induces expression of Tgfb1.
- Atp2a1/Atp2a2/Atp2a3 indirectly inhibits Camk2b group (Camk2b, Camk2g, Camk2d, Camk2a).
- Camk2b group phosphorylates Mapk12 group (Mapk12, Mapk11, Mapk13, Mapk14).
- Mapk12 group phosphorylates Mapkapk2.
- Mapkapk2 changes state to Alox5 (phosphorylation).
- Axl binds Elmo1.
- Elmo1 binds 103733379 [DOCK1]/103744273 [DOCK1].
- Tyro3 binds Elmo1.
- Pros1 binds Mertk and Tyro3.
- Adgrb1 binds Elmo1.
- Timd4/Havcr2 activates Rac1.
- Ager binds Rac1.
- Stab1/Stab2 binds Gulp1.
- Gulp1 activates Rac1.
- Atp8a2 group binds Cdc50a/Cdc50b.
- Atp8a2 group changes state to Phosphatidylserine.
- ATP binds P2ry2/P2ry6/P2ry12.
- UTP binds P2ry2/P2ry6/P2ry12.
- Sphingosine 1-phosphate binds S1pr1.
- S1pr1 activates Nfatc2 group (Nfatc2, Nfatc1, Nfatc3, Nfatc4).
- Nfatc2 group induces expression of Hif1a/Arnt.
- Hif1a/Arnt induces expression of Epo.
- Epo binds Epor.
- Epor activates Jak2.
- Jak2 phosphorylates Mapk3/Mapk1.
- Mapk3/Mapk1 activates Cebpb.
- Cebpb induces expression of Pparg.
- Pparg binds Rxra.
- Pparg induces expression of Mertk, Gas6, Mfge8 and Cd36.
- Cx3cl1 binds Cx3cr1.
- Cx3cr1 indirectly induces expression of Mertk.
- Thbs1 binds Cd36.
- Cd36 indirectly activates Map2k1/Map2k2.
- Map2k1/Map2k2 phosphorylates Mapk3/Mapk1.
- Ano6 group (Ano6, Ano3, Ano4, Ano5, Ano7, Ano9) changes state to Phosphatidylserine.
- Calr/103730262 [CALR] binds Lrp1 and C1qa/C1qb/C1qc.
- C1qa/C1qb/C1qc binds Lrp1 and Scarf1.
- Lrp1 binds Gulp1.
- Scarf1 binds Gulp1.
- 103745629 [CD24] binds 103743731 [SIGLEC10].
- 103743731 [SIGLEC10] activates Ptpn6 and Ptpn11.
- Pecam1 binds Pecam1.
- Pecam1 activates Ptpn6.
- Adam17/Adam10/Adam9 inhibits Mertk.
- Megf11/Megf10 binds C1qa/C1qb/C1qc and Gulp1.
- Rab5a/Rab5b/Rab5c binds Tgfbrap1 group (Tgfbrap1, Vps8, Vps11, Vps16, Vps18, Vps33a).
- S-Adenosyl-L-methionine activates Dnmt3a.
- Dnmt3a indirectly inhibits Dusp4 group (Dusp4, Dusp16, Dusp2, Dusp5, Dusp7, Dusp8).
- Dusp4 group inhibits Mapk3/Mapk1.
- NAD+ activates Sirt1.
- Sirt1 activates Pbx1.
- Pbx1 induces expression of Il10.
- Slc66a1 changes state to L-Arginine.
- Vps11 group (Vps11, Vps16, Vps18, Vps33a, Vps39, Vps41) binds Rab7a/Rab7b.
- Lipa activates Nr1h3/Nr1h2 and Ppard/Pparg.
- Nr1h3/Nr1h2 induces expression of Alox15, Abca1 and Tgfb1.
- Pla2g15 activates Ppard/Pparg.

Genes:
- 103737005: cytochrome b-c1 complex subunit Rieske, mitochondrial [K00411; EC 7.1.1.8]
- Alox15 (103752179): arachidonate 15-lipoxygenase [K00460; EC 1.13.11.33]
- Alox5 (103737907): arachidonate 5-lipoxygenase [K00461; EC 1.13.11.34]
- Lipa (103738034): lipase A, lysosomal acid type [K01052; EC 3.1.1.13]
- Casp1 (103743236): caspase 1 [K01370; EC 3.4.22.36]
- Arg1 (103724937): arginase 1 [K01476; EC 3.5.3.1]
- Arg2 (103749295): arginase 2 [K01476; EC 3.5.3.1]
- Odc1 (103747615): ornithine decarboxylase 1 [K01581; EC 4.1.1.17]
- 103744668: caspase-3-like [K02187; EC 3.4.22.56]
- Casp3 (103750475): caspase 3 [K02187; EC 3.4.22.56]
- Panx1 (103725798): pannexin 1 [K03443]
- Pros1 (103733455): protein S [K03908]
- C1qa (103746398): complement C1q A chain [K03986]
- C1qb (103746400): complement C1q B chain [K03987]
- C1qc (103746399): complement C1q C chain [K03988]
- Cx3cr1 (103736759): C-X3-C motif chemokine receptor 1 [K04192]
- Ptger2 (103739242): prostaglandin E receptor 2 [K04259]
- Ptger4 (103741335): prostaglandin E receptor 4 [K04261]
- P2ry2 (103749839): purinergic receptor P2Y2 [K04269]
- P2ry6 (103749838): pyrimidinergic receptor P2Y6 [K04272]
- S1pr1 (103741878): sphingosine-1-phosphate receptor 1 [K04288]
- P2ry12 (103743555): purinergic receptor P2Y12 [K04298]
- Map2k1 (103736801): mitogen-activated protein kinase kinase 1 [K04368; EC 2.7.12.2]
- Map2k2 (103737276): mitogen-activated protein kinase kinase 2 [K04369; EC 2.7.12.2]
- Mapk3 (103726390): mitogen-activated protein kinase 3 [K04371; EC 2.7.11.24]
- Mapk1 (103741442): mitogen-activated protein kinase 1 [K04371; EC 2.7.11.24]
- Rac1 (103726484): ras-related C3 botulinum toxin substrate 1 (rho family, small GTP binding protein Rac1) [K04392]
- Casp7 (103731752): caspase 7 [K04397; EC 3.4.22.60]
- Crk (103730505): CRK proto-oncogene, adaptor protein [K04438]
- Crkl (103741458): CRK like proto-oncogene, adaptor protein [K04438]
- Mapk12 (103735473): mitogen-activated protein kinase 12 [K04441; EC 2.7.11.24]
- Mapk11 (103735474): mitogen-activated protein kinase 11 [K04441; EC 2.7.11.24]
- Mapk13 (103739659): mitogen-activated protein kinase 13 [K04441; EC 2.7.11.24]
- Mapk14 (103739660): mitogen-activated protein kinase 14 [K04441; EC 2.7.11.24]
- Mapkapk2 (103725934): mitogen-activated protein kinase-activated protein kinase 2 [K04443; EC 2.7.11.1]
- Nfatc1 (103748128): nuclear factor of activated T-cells 1 [K04446]
- Jak2 (103740979): Janus kinase 2 [K04447; EC 2.7.10.2]
- Dusp4 (103733713): dual specificity phosphatase 4 [K04459; EC 3.1.3.16, 3.1.3.48]
- Dusp16 (103737701): dual specificity phosphatase 16 [K04459; EC 3.1.3.16, 3.1.3.48]
- Dusp2 (103738278): dual specificity phosphatase 2 [K04459; EC 3.1.3.16, 3.1.3.48]
- Dusp5 (103741080): dual specificity phosphatase 5 [K04459; EC 3.1.3.16, 3.1.3.48]
- Dusp7 (103747440): dual specificity phosphatase 7 [K04459; EC 3.1.3.16, 3.1.3.48]
- Dusp8 (103751102): dual specificity phosphatase 8 [K04459; EC 3.1.3.16, 3.1.3.48]
- Ppard (103739671): peroxisome proliferator activated receptor delta [K04504]
- Camk2b (103734983): calcium/calmodulin dependent protein kinase II beta [K04515; EC 2.7.11.17]
- Camk2g (103736933): calcium/calmodulin dependent protein kinase II gamma [K04515; EC 2.7.11.17]
- Camk2d (103743264): calcium/calmodulin dependent protein kinase II delta [K04515; EC 2.7.11.17]
- Camk2a (103747079): calcium/calmodulin dependent protein kinase II alpha [K04515; EC 2.7.11.17]
- Lrp1 (103742926): LDL receptor related protein 1 [K04550]
- Adgrb1 (103748412): adhesion G protein-coupled receptor B1 [K04596]
- Sphk1 (103732783): sphingosine kinase 1 [K04718; EC 2.7.1.91]
- 103742305: sphingosine kinase 1-like [K04718; EC 2.7.1.91]
- Sphk2 (103743619): sphingosine kinase 2 [K04718; EC 2.7.1.91]
- Epor (103734578): erythropoietin receptor [K05079]
- Axl (103751511): AXL receptor tyrosine kinase [K05115; EC 2.7.10.1]
- Tyro3 (103744937): TYRO3 protein tyrosine kinase [K05116; EC 2.7.10.1]
- Mertk (103739884): MER proto-oncogene, tyrosine kinase [K05117; EC 2.7.10.1]
- Epo (103733506): erythropoietin [K05437]
- Il10 (103725974): interleukin 10 [K05443]
- Gas6 (103746299): growth arrest specific 6 [K05464]
- Cx3cl1 (103735586): C-X3-C motif chemokine ligand 1 [K05508]
- Abca1 (103748921): ATP binding cassette subfamily A member 1 [K05641]
- Ptpn6 (103727492): protein tyrosine phosphatase, non-receptor type 6 [K05697; EC 3.1.3.48]
- Ptk2 (103748419): protein tyrosine kinase 2 [K05725; EC 2.7.10.2]
- Bcar1 (103725688): BCAR1, Cas family scaffolding protein [K05726]
- Atp2a1 (103726408): ATPase sarcoplasmic/endoplasmic reticulum Ca2+ transporting 1 [K05853; EC 7.2.2.10]
- Atp2a2 (103739078): ATPase sarcoplasmic/endoplasmic reticulum Ca2+ transporting 2 [K05853; EC 7.2.2.10]
- Atp2a3 (103751990): ATPase sarcoplasmic/endoplasmic reticulum Ca2+ transporting 3 [K05853; EC 7.2.2.10]
- Creb1 (103744440): cAMP responsive element binding protein 1 [K05870]
- Adam17 (103747629): ADAM metallopeptidase domain 17 [K06059; EC 3.4.24.86]
- Pla2g15 (103734965): phospholipase A2 group XV [K06129; EC 3.1.1.5]
- Cd36 (103730720): CD36 molecule [K06259]
- 103745629: CD24 antigen [K06469]
- Pecam1 (103744740): platelet/endothelial cell adhesion molecule [K06471]
- Itgav (103728788): integrin subunit alpha V [K06487]
- Itgb3 (103724762): integrin subunit beta 3 [K06493]
- Bsg (103737363): basigin (Ok blood group) [K06535]
- Itgb5 (103741999): integrin subunit beta 5 [K06588]
- Adam10 (103737147): ADAM metallopeptidase domain 10 [K06704; EC 3.4.24.81]
- 103743731: sialic acid binding Ig-like lectin 10 [K06749]
- Adam9 (103742310): ADAM metallopeptidase domain 9 [K06834; EC 3.4.24.-]
- Ptpn11 (103745559): protein tyrosine phosphatase, non-receptor type 11 [K07293; EC 3.1.3.48]
- Slc2a1 (103741911): solute carrier family 2 member 1 [K07299]
- Rab14 (103734491): RAB14, member RAS oncogene family [K07881]
- Rab5a (103734275): RAB5A, member RAS oncogene family [K07887]
- Rab5b (103746496): RAB5B, member RAS oncogene family [K07888]
- Rab5c (103735889): RAB5C, member RAS oncogene family [K07889]
- Rab7a (103730339): RAB7A, member RAS oncogene family [K07897; EC 3.6.5.2]
- Rab7b (103725943): RAB7B, member RAS oncogene family [K07898]
- Rab17 (103726209): RAB17, member RAS oncogene family [K07909]
- 103730262: calreticulin-like [K08057]
- Calr (103751874): calreticulin [K08057]
- Slc16a1 (103734920): solute carrier family 16 member 1 [K08179]
- Hif1a (103747967): hypoxia inducible factor 1 alpha subunit [K08268]
- Gpr132 (103724399): G protein-coupled receptor 132 [K08426]
- Rxra (103742823): retinoid X receptor alpha [K08524]
- Pparg (103751484): peroxisome proliferator activated receptor gamma [K08530]
- Nr1h2 (103743695): nuclear receptor subfamily 1 group H member 2 [K08535]
- Nr1h3 (103742506): nuclear receptor subfamily 1 group H member 3 [K08536]
- Cpt1a (103744525): carnitine palmitoyltransferase 1A [K08765; EC 2.3.1.21]
- Arnt (103729101): aryl hydrocarbon receptor nuclear translocator [K09097]
- Pbx1 (103746118): PBX homeobox 1 [K09355]
- Cebpb (103735784): CCAAT/enhancer binding protein beta [K10048]
- Ch25h (103747462): cholesterol 25-hydroxylase [K10223; EC 1.14.99.38]
- Sirt1 (103733767): sirtuin 1 [K11411; EC 2.3.1.286]
- Ptgs2 (103726651): prostaglandin-endoperoxide synthase 2 [K11987; EC 1.14.99.1]
- Elmo1 (103743892): engulfment and cell motility protein 1 [K12366]
- Sgk1 (103724913): serum/glucocorticoid regulated kinase 1 [K13302; EC 2.7.11.1]
- 103733926: serine\/threonine-protein kinase Sgk1-like [K13302; EC 2.7.11.1]
- Tgfb1 (103751514): transforming growth factor beta 1 [K13375]
- 103733379: dedicator of cytokinesis protein 1 [K13708]
- 103744273: dedicator of cytokinesis protein 1-like [K13708]
- Atp8a2 (103727177): ATPase phospholipid transporting 8A2 [K14802; EC 7.6.2.1]
- Atp8a1 (103729228): ATPase phospholipid transporting 8A1 [K14802; EC 7.6.2.1]
- Pla2g6 (103748592): phospholipase A2 group VI [K16343; EC 3.1.1.4]
- Thbs1 (103727450): thrombospondin 1 [K16857]
- Mfge8 (103749918): milk fat globule-EGF factor 8 protein [K17253]
- Nfatc2 (103735763): nuclear factor of activated T-cells 2 [K17332]
- Nfatc3 (103734978): nuclear factor of activated T-cells 3 [K17333]
- Nfatc4 (103739410): nuclear factor of activated T-cells 4 [K17334]
- Dnmt3a (103746385): DNA methyltransferase 3 alpha [K17398; EC 2.1.1.37]
- Stab2 (103742172): stabilin-2 [K19013]
- Stab1 (103749004): stabilin-1 [K19020]
- Ano5 (103734671): anoctamin 5 [K19480]
- Ano3 (103741038): anoctamin 3 [K19498]
- Ano4 (103733739): anoctamin 4 [K19499]
- Ano6 (103728516): anoctamin 6 [K19500]
- Ano7 (103730843): anoctamin 7 [K19501]
- Ano9 (103751108): anoctamin 9 [K19503]
- Cpt1b (103735491): carnitine palmitoyltransferase 1B [K19523; EC 2.3.1.21]
- Cpt1c (103743677): carnitine palmitoyltransferase 1C [K19524; EC 2.3.1.21]
- Ager (103724405): advanced glycosylation end-product specific receptor [K19722]
- Tgfbrap1 (103739831): transforming growth factor beta receptor associated protein 1 [K20177]
- Vps8 (103732665): VPS8, CORVET complex subunit [K20178]
- Vps11 (103727886): VPS11, CORVET\/HOPS core subunit [K20179]
- Vps16 (103751131): VPS16, CORVET\/HOPS core subunit [K20180]
- Vps18 (103744922): VPS18, CORVET\/HOPS core subunit [K20181]
- Vps33a (103739054): VPS33A, CORVET\/HOPS core subunit [K20182]
- Vps39 (103744949): VPS39, HOPS complex subunit [K20183]
- Vps41 (103748820): VPS41, HOPS complex subunit [K20184]
- Havcr2 (103745474): hepatitis A virus cellular receptor 2 [K20414]
- Gulp1 (103736176): GULP, engulfment adaptor PTB domain containing 1 [K23285]
- Slc66a1 (103724713): solute carrier family 66 (lysosomal lysine-arginine transporter), member 1 [K23678]
- Megf11 (103736794): multiple EGF like domains 11 [K24068]
- Megf10 (103740345): multiple EGF like domains 10 [K24068]
- Scarf1 (103730510): scavenger receptor class F member 1 [K24318]
- Xkr6 (103729980): XK-related protein 4/6/7 [K26811]
- Xkr7 (103731096): XK-related protein 4/6/7 [K26811]
- Xkr4 (103743189): XK-related protein 4/6/7 [K26811]
- Xkr9 (103746607): XK-related protein 9 [K26814]
- Atp11c (103724688): ATPase phospholipid transporting 11C [K26934; EC 7.6.2.1]
- Atp11b (103735989): ATPase phospholipid transporting 11B (putative) [K26934; EC 7.6.2.1]
- Atp11a (103746281): ATPase phospholipid transporting 11A [K26934; EC 7.6.2.1]
- Cdc50a (103729088): cell cycle control protein 50 [K26935]
- Cdc50b (103747970): cell cycle control protein 50 [K26935]
- Timd4 (103744244): T-cell immunoglobulin and mucin domain-containing protein 4 [K26936]
